ABC transporters - Agromyces archimandritae
KEGG pathway aarc02010
Organism: Agromyces archimandritae (Prokaryotes > Bacteria > Actinomycetota > Agromyces)
Projected from a reference pathway through KEGG orthologs, so not all of it need apply to this organism.
Class: Environmental Information Processing > Membrane transport

The ATP-binding cassette (ABC) transporters form one of the largest known protein families, and are widespread in bacteria, archaea, and eukaryotes. They couple ATP hydrolysis to active transport of a wide variety of substrates such as ions, sugars, lipids, sterols, peptides, proteins, and drugs. The structure of a prokaryotic ABC transporter usually consists of three components; typically two integral membrane proteins each having six transmembrane segments, two peripheral proteins that bind and hydrolyze ATP, and a periplasmic (or lipoprotein) substrate-binding protein. Many of the genes for the three components form operons as in fact observed in many bacterial and archaeal genomes. On the other hand, in a typical eukaryotic ABC transporter, the membrane spanning protein and the ATP-binding protein are fused, forming a multi-domain protein with the membrane-spanning domain (MSD) and the nucleotide-binding domain (NBD).

Interactions and regulation (reference wiring, genes placed by orthology)
- Key: -> activation, -| inhibition, => induced expression, =| repressed expression, --- binding, -+- dissociation, ..> indirect effect, -/- lost interaction, ... state change.
- Orthophosphate is linked to the complex of G127AT_11705 [pstB] + pstA + pstC + pstS/G127AT_11720 [pstS] (relation type not given)
- Lipopolysaccharide is linked to G127AT_03325 [wzm] (relation type not given)
- Alkanesulfonate is linked to the complex of G127AT_06970 [ssuB]/G127AT_14920 [ssuB] + G127AT_06980 [ssuC]/G127AT_14915 [ssuC] + G127AT_06975 [ssuA]/G127AT_14910 [ssuA] (relation type not given)
- Sodium cation is linked to G127AT_12775 [natA] (relation type not given)
- Spermidine/Putrescine is linked to G127AT_10235 [potD] (relation type not given)
- Fe3+ is linked to the complex of G127AT_14155 [afuC]/G127AT_14215 [afuC] + G127AT_14150 [afuB]/G127AT_14205 [afuB] + G127AT_14160 [afuA]/G127AT_14210 [afuA] (relation type not given)
- Molybdate is linked to the complex of G127AT_11170 [modC] + modB + modA (relation type not given)
- L-Glutamate is linked to the complex of G127AT_01790 [gluA]/G127AT_07650 [gluA] + G127AT_01775 [gluD]/G127AT_07635 [gluD] + G127AT_01780 [gluC]/G127AT_07640 [gluC] + G127AT_01785 [gluB]/G127AT_07645 [gluB] (relation type not given)
- Lipoprotein is linked to G127AT_08280 [lolD] (relation type not given)
- Maltose/Maltodextrin is linked to the complex of ugpC + G127AT_09920 [malF] (relation type not given)
- Betaine/Choline/L-Proline is linked to the complex of G127AT_08080 [proV] + G127AT_08085 [proW] + G127AT_08090 [proX] (relation type not given)
- Betaine/Choline/L-Proline is linked to the complex of G127AT_01095 [opuA] + G127AT_01085 [opuBD]/G127AT_01090 [opuBD] + G127AT_01080 [opuC] (relation type not given)
- Galactose oligosaccharide/Cyclomaltodextrin/Maltodextrin is linked to the complex of ugpC + G127AT_09925 [ganQ] + G127AT_09915 [cycB] (relation type not given)
- L-Valine/L-Leucine/L-Isoleucine is linked to the complex of G127AT_02475 [livF] group (G127AT_02475 [livF], G127AT_03860 [livF], G127AT_04315 [livF], G127AT_04795 [livF], G127AT_05780 [livF], G127AT_06145 [livF], G127AT_07335 [livF]) + G127AT_03855 [livG] group (G127AT_03855 [livG], G127AT_05775 [livG], G127AT_06140 [livG], G127AT_02480 [livG], G127AT_04310 [livG], G127AT_04800 [livG], G127AT_07330 [livG]) + G127AT_02465 [livM] group (G127AT_02465 [livM], G127AT_03855 [livG], G127AT_04305 [livM], G127AT_04805 [livM], G127AT_05775 [livG], G127AT_06140 [livG], G127AT_07345 [livM]) + G127AT_02470 [livH] group (G127AT_02470 [livH], G127AT_03850 [livH], G127AT_04300 [livH], G127AT_04810 [livH], G127AT_05770 [livH], G127AT_06135 [livH], G127AT_07340 [livH]) + G127AT_02485 [livK] group (G127AT_02485 [livK], G127AT_03845 [livK], G127AT_04320 [livK], G127AT_04815 [livK], G127AT_05765 [livK], G127AT_06130 [livK], G127AT_07350 [livK]) (relation type not given)
- Melibiose/Raffinose/Isomaltotriose is linked to the complex of ugpC + G127AT_02810 [msmG]/G127AT_03800 [msmG]/G127AT_07280 [msmG] + G127AT_02805 [msmF]/G127AT_03795 [msmF]/G127AT_07285 [msmF] + G127AT_02800 [msmE]/G127AT_03790 [msmE] (relation type not given)
- Mannitol/D-Sorbitol is linked to ugpC (relation type not given)
- D-Methionine is linked to the complex of G127AT_10605 [metN]/G127AT_13285 [metN] + G127AT_10610 [metI]/G127AT_13280 [metI] + G127AT_10615 [metQ]/G127AT_13275 [metQ] (relation type not given)
- Sucrose/Maltose/alpha,alpha-Trehalose is linked to the complex of G127AT_10410 [aglE] + ugpC + G127AT_10420 [aglG] + G127AT_10415 [aglF] (relation type not given)
- Oligopeptide is linked to the complex of G127AT_13330 [oppF]/G127AT_10805 [oppF] + G127AT_13330 [oppF] + G127AT_13325 [oppC] + G127AT_13320 [oppB] + G127AT_13315 [oppA] (relation type not given)
- Glutathione is linked to the complex of oppD + G127AT_08465 [gsiD] + G127AT_08470 [gsiC] + G127AT_08455 [gsiB] (relation type not given)
- Cellobiose is linked to the complex of ugpC + G127AT_09330 [cebG] + G127AT_09335 [cebF] + G127AT_09340 [cebE] (relation type not given)
- alpha-1,5-L-Arabinobiose/alpha-1,5-L-Arabinotriose/alpha-1,5-L-Arabinotetraose is linked to ugpC (relation type not given)
- Chitobiose is linked to the complex of G127AT_05285 [dasC]/G127AT_11520 [dasC] + G127AT_05280 [dasB]/G127AT_11515 [dasB] + G127AT_05275 [dasA]/G127AT_11510 [dasA] + ugpC (relation type not given)
- Coelichelin/Fe-enterobactin is linked to the complex of fepB/G127AT_02845 [fagD] + G127AT_01415 [fepD]/G127AT_02860 [fepD] + G127AT_01425 [fepC] + G127AT_01420 [fepG]/G127AT_02855 [fepG] (relation type not given)
- Fe(III)hydroxamate is linked to the complex of G127AT_01445 [fhuD] + G127AT_01440 [fhuB] + G127AT_01450 [fhuC] (relation type not given)
- D-Glucose/D-Mannose is linked to ugpC (relation type not given)
- Adenosine/Inosine/Uridine is linked to the complex of G127AT_03570 [bmpA]/G127AT_03575 [bmpA] + G127AT_03555 [nupC] + G127AT_03565 [nupA] + G127AT_03560 [nupB] (relation type not given)
- AI-2/D-Ribose/D-Xylose is linked to the complex of G127AT_06620 [rbsA]/G127AT_09560 [rbsA] + G127AT_06615 [rbsC] + G127AT_06610 [rbsB]/G127AT_09555 [rbsB] (relation type not given)
- Biotin is linked to the complex of G127AT_13835 [bioN] + G127AT_13840 [bioM] + G127AT_13845 [bioY] (relation type not given)
- D-Rhamnose is linked to the complex of G127AT_09100 [rhaT] + G127AT_09090 [rhaQ] + G127AT_09095 [rhaP] + rhaS (relation type not given)
- Erythritol is linked to the complex of G127AT_01580 [eryE] + G127AT_01575 [eryF] + G127AT_01570 [eryG] (relation type not given)
- Biotin is linked to the complex of G127AT_05745 [ecfT]/G127AT_14830 [ecfT] + G127AT_13845 [bioY] (relation type not given)

Genes
- G127AT_06975: aliphatic sulfonate ABC transporter substrate-binding protein [K15553]
- G127AT_14910: ABC transporter substrate-binding protein [K15553]
- G127AT_06980: ABC transporter permease [K15554]
- G127AT_14915: ABC transporter permease [K15554]
- G127AT_06970: ABC transporter ATP-binding protein [K15555; EC 7.6.2.14]
- G127AT_14920: ABC transporter ATP-binding protein [K15555; EC 7.6.2.14]
- modA (G127AT_11160): molybdate ABC transporter substrate-binding protein [K02020]
- modB (G127AT_11165): molybdate ABC transporter permease subunit [K02018]
- G127AT_11170: ATP-binding cassette domain-containing protein [K02017; EC 7.3.2.5]
- G127AT_14160: extracellular solute-binding protein [K02012]
- G127AT_14210: extracellular solute-binding protein [K02012]
- G127AT_14150: iron ABC transporter permease [K02011]
- G127AT_14205: iron ABC transporter permease [K02011]
- G127AT_14155: ABC transporter ATP-binding protein [K02010; EC 7.2.2.7]
- G127AT_14215: ABC transporter ATP-binding protein [K02010; EC 7.2.2.7]
- G127AT_10235: extracellular solute-binding protein [K11069]
- G127AT_08090: glycine betaine ABC transporter substrate-binding protein [K02002]
- G127AT_08085: proline/glycine betaine ABC transporter permease [K02001]
- G127AT_08080: glycine betaine/L-proline ABC transporter ATP-binding protein [K02000; EC 7.6.2.9]
- G127AT_01080: ABC transporter substrate-binding protein [K05845]
- G127AT_01085: ABC transporter permease subunit [K05846]
- G127AT_01090: ABC transporter permease [K05846]
- G127AT_01095: ATP-binding cassette domain-containing protein [K05847; EC 7.6.2.9]
- G127AT_09920: ABC transporter permease subunit [K10109]
- ugpC (G127AT_11820): sn-glycerol-3-phosphate ABC transporter ATP-binding protein UgpC [K10112; EC 7.5.2.-]
- G127AT_09915: maltose ABC transporter substrate-binding protein [K15770]
- G127AT_09925: sugar ABC transporter permease [K15772]
- G127AT_02800: extracellular solute-binding protein [K10117]
- G127AT_03790: carbohydrate ABC transporter substrate-binding protein [K10117]
- G127AT_02805: sugar ABC transporter permease [K10118]
- G127AT_03795: sugar ABC transporter permease [K10118]
- G127AT_07285: sugar ABC transporter permease [K10118]
- G127AT_02810: carbohydrate ABC transporter permease [K10119]
- G127AT_03800: carbohydrate ABC transporter permease [K10119]
- G127AT_07280: carbohydrate ABC transporter permease [K10119]
- G127AT_10410: carbohydrate ABC transporter substrate-binding protein [K10232]
- G127AT_10415: sugar ABC transporter permease [K10233]
- G127AT_10420: carbohydrate ABC transporter permease [K10234]
- G127AT_09340: extracellular solute-binding protein [K10240]
- G127AT_09335: sugar ABC transporter permease [K10241]
- G127AT_09330: carbohydrate ABC transporter permease [K10242]
- G127AT_05275: sugar ABC transporter substrate-binding protein [K17329]
- G127AT_11510: extracellular solute-binding protein [K17329]
- G127AT_05280: sugar ABC transporter permease [K17330]
- G127AT_11515: sugar ABC transporter permease [K17330]
- G127AT_05285: carbohydrate ABC transporter permease [K17331]
- G127AT_11520: carbohydrate ABC transporter permease [K17331]
- G127AT_01455: sugar-binding protein [K10546]
- G127AT_10520: sugar-binding protein [K10546]
- G127AT_10540: sugar-binding protein [K10546]
- G127AT_01465: sugar ABC transporter permease [K10547]
- G127AT_10515: sugar ABC transporter permease [K10547]
- G127AT_10550: sugar ABC transporter permease [K10547]
- G127AT_01460: ATP-binding cassette domain-containing protein [K10548; EC 7.5.2.-]
- G127AT_10510: sugar ABC transporter ATP-binding protein [K10548; EC 7.5.2.-]
- G127AT_10545: sugar ABC transporter ATP-binding protein [K10548; EC 7.5.2.-]
- G127AT_03570: BMP family ABC transporter substrate-binding protein [K07335]
- G127AT_03575: BMP family ABC transporter substrate-binding protein [K07335]
- G127AT_03560: ABC transporter permease [K23535]
- G127AT_03555: ABC transporter permease [K23536]
- G127AT_03565: ABC transporter ATP-binding protein [K23537]
- G127AT_06610: substrate-binding domain-containing protein [K10439]
- G127AT_09555: substrate-binding domain-containing protein [K10439]
- G127AT_06615: ABC transporter permease [K10440]
- G127AT_06620: sugar ABC transporter ATP-binding protein [K10441; EC 7.5.2.7]
- G127AT_09560: sugar ABC transporter ATP-binding protein [K10441; EC 7.5.2.7]
- rhaS (G127AT_09085): rhamnose ABC transporter substrate-binding protein [K10559]
- G127AT_09095: ABC transporter permease [K10560]
- G127AT_09090: ABC transporter permease [K10561]
- G127AT_09100: sugar ABC transporter ATP-binding protein [K10562; EC 7.5.2.-]
- G127AT_01570: D-ribose ABC transporter substrate-binding protein [K17202]
- G127AT_01575: ABC transporter permease [K17203]
- G127AT_01580: sugar ABC transporter ATP-binding protein [K17204]
- pstS (G127AT_10035): phosphate ABC transporter substrate-binding protein PstS [K02040]
- G127AT_11720: phosphate ABC transporter substrate-binding protein PstS [K02040]
- pstC (G127AT_11715): phosphate ABC transporter permease subunit PstC [K02037]
- pstA (G127AT_11710): phosphate ABC transporter permease PstA [K02038]
- G127AT_11705: phosphate ABC transporter ATP-binding protein [K02036; EC 7.3.2.1]
- G127AT_01785: glutamate ABC transporter substrate-binding protein [K10005]
- G127AT_07645: glutamate ABC transporter substrate-binding protein [K10005]
- G127AT_01780: amino acid ABC transporter permease [K10006]
- G127AT_07640: amino acid ABC transporter permease [K10006]
- G127AT_01775: amino acid ABC transporter permease [K10007]
- G127AT_07635: amino acid ABC transporter permease [K10007]
- G127AT_01790: amino acid ABC transporter ATP-binding protein [K10008; EC 7.4.2.1]
- G127AT_07650: amino acid ABC transporter ATP-binding protein [K10008; EC 7.4.2.1]
- G127AT_02485: substrate-binding domain-containing protein [K01999]
- G127AT_03845: ABC transporter substrate-binding protein [K01999]
- G127AT_04320: ABC transporter substrate-binding protein [K01999]
- G127AT_04815: branched-chain amino acid ABC transporter substrate-binding protein [K01999]
- G127AT_05765: ABC transporter substrate-binding protein [K01999]
- G127AT_06130: ABC transporter substrate-binding protein [K01999]
- G127AT_07350: ABC transporter substrate-binding protein [K01999]
- G127AT_02470: branched-chain amino acid ABC transporter permease [K01997]
- G127AT_03850: branched-chain amino acid ABC transporter permease [K01997]
- G127AT_04300: branched-chain amino acid ABC transporter permease [K01997]
- G127AT_04810: branched-chain amino acid ABC transporter permease [K01997]
- G127AT_05770: branched-chain amino acid ABC transporter permease [K01997]
- G127AT_06135: branched-chain amino acid ABC transporter permease [K01997]
- G127AT_07340: branched-chain amino acid ABC transporter permease [K01997]
- G127AT_02465: branched-chain amino acid ABC transporter permease [K01998]
- G127AT_03855: branched-chain amino acid ABC transporter ATP-binding protein/permease [K01995, K01998]
- G127AT_04305: branched-chain amino acid ABC transporter permease [K01998]
- G127AT_04805: branched-chain amino acid ABC transporter permease [K01998]
- G127AT_05775: branched-chain amino acid ABC transporter ATP-binding protein/permease [K01995, K01998]
- G127AT_06140: branched-chain amino acid ABC transporter ATP-binding protein/permease [K01995, K01998]
- G127AT_07345: branched-chain amino acid ABC transporter permease [K01998]
- G127AT_02480: ABC transporter ATP-binding protein [K01995]
- G127AT_04310: ABC transporter ATP-binding protein [K01995]
- G127AT_04800: ABC transporter ATP-binding protein [K01995]
- G127AT_07330: ABC transporter ATP-binding protein [K01995]
- G127AT_02475: ABC transporter ATP-binding protein [K01996]
- G127AT_03860: ATP-binding cassette domain-containing protein [K01996]
- G127AT_04315: ABC transporter ATP-binding protein [K01996]
- G127AT_04795: ABC transporter ATP-binding protein [K01996]
- G127AT_05780: ABC transporter ATP-binding protein [K01996]
- G127AT_06145: ABC transporter ATP-binding protein [K01996]
- G127AT_07335: ABC transporter ATP-binding protein [K01996]
- G127AT_10615: ABC transporter [K02073]
- G127AT_13275: ABC transporter substrate-binding protein [K02073]
- G127AT_10610: ABC transporter permease [K02072]
- G127AT_13280: ABC transporter permease [K02072]
- G127AT_10605: ATP-binding cassette domain-containing protein [K02071]
- G127AT_13285: ATP-binding cassette domain-containing protein [K02071]
- G127AT_13315: ABC transporter substrate-binding protein [K15580]
- G127AT_13320: ABC transporter permease [K15581]
- G127AT_13325: ABC transporter permease [K15582]
- G127AT_13330: ABC transporter ATP-binding protein [K10823, K15583]
- G127AT_10805: ABC transporter ATP-binding protein [K10823]
- G127AT_08455: ABC transporter family substrate-binding protein [K13889]
- G127AT_08470: ABC transporter permease [K13890]
- G127AT_08465: ABC transporter permease [K13891]
- oppD (G127AT_08460): oligopeptide ABC transporter ATP-binding protein OppD [K13892]
- fepB (G127AT_01410): Fe2+-enterobactin ABC transporter substrate-binding protein [K23185]
- G127AT_02845: iron-siderophore ABC transporter substrate-binding protein [K25286]
- G127AT_01415: iron ABC transporter permease [K23186]
- G127AT_02860: iron ABC transporter permease [K23186]
- G127AT_01420: iron chelate uptake ABC transporter family permease subunit [K23187]
- G127AT_02855: iron chelate uptake ABC transporter family permease subunit [K23187]
- G127AT_01425: ABC transporter ATP-binding protein [K23188; EC 7.2.2.17, 7.2.2.-]
- G127AT_01445: iron-siderophore ABC transporter substrate-binding protein [K23227]
- G127AT_01440: iron ABC transporter permease [K23228]
- G127AT_01450: ABC transporter ATP-binding protein [K10829; EC 7.2.2.16]
- G127AT_13845: biotin transporter BioY [K03523]
- G127AT_13835: energy-coupling factor transporter transmembrane protein EcfT [K16783]
- G127AT_13840: ABC transporter ATP-binding protein [K16784; EC 7.6.2.-]
- G127AT_05745: energy-coupling factor transporter transmembrane protein EcfT [K16785]
- G127AT_14830: energy-coupling factor transporter transmembrane protein EcfT [K16785]
- G127AT_03325: ABC transporter permease [K09690]
- G127AT_12775: ABC transporter ATP-binding protein [K09697; EC 7.2.2.4]
- G127AT_08280: ATP-binding cassette domain-containing protein [K09810; EC 7.6.2.-]
- G127AT_13780: ABC transporter permease [K09811]
- ftsE (G127AT_13775): cell division ATP-binding protein FtsE [K09812]
- G127AT_08205: ABC transporter ATP-binding protein [K18887]
- G127AT_08200: ABC transporter ATP-binding protein [K18888]
- G127AT_11320: ABC-F family ATP-binding cassette domain-containing protein [K18230]

Compounds on the reference map, across all species
Orthophosphate; L-Glutamate; D-Glucose; Heme; Manganese; Glycine; Zinc cation; L-Alanine; L-Lysine; L-Aspartate; Glutathione; Sulfate; L-Arginine; L-Glutamine; L-Serine; Copper; L-Ornithine; L-Phenylalanine; Urea; Nitrite; Sucrose; sn-Glycerol 3-phosphate; D-Fructose; Oligopeptide; Dipeptide; Choline; Glycerol; Biotin; D-Ribose; L-Leucine; Putrescine; L-Histidine; myo-Inositol; N-Acetyl-D-glucosamine; L-Proline; L-Amino acid; D-Mannose; Cobalt ion; D-Xylose; L-Valine; Cellobiose; L-Threonine; Maltose; Adenosine; Lactose; Nitrate; Taurine; Riboflavin; L-Arabinose; HCO3-; Nickel; Inosine; Uridine; Spermidine; Thiosulfate; Deoxyguanosine; D-Galacturonate; Lipopolysaccharide; Thiamine; Xylitol; Guanosine; Mannitol; L-Isoleucine; 5-Aminolevulinate; Pectate; Cytidine; Carnitine; L-Cystine; Raffinose; Erythritol; Deoxyuridine; Deoxyadenosine; Betaine; D-Sorbitol; D-Methionine; Phospholipid; Deoxycytidine; Choline sulfate; Cyclomaltodextrin; alpha,alpha-Trehalose; Orthophosphoric monoester; Hydroxyproline; Inositol 1-phosphate; 4-Trimethylammoniobutanoate; 4-Amino-5-hydroxymethyl-2-methylpyrimidine; Sodium cation; Cyanate; D-Allose; Phthalate; Xylobiose; Bacitracin; Chitobiose; Nopaline; D-Rhamnose; Xanthosine; Lipoprotein; Maltotriose; Maltodextrin; Oleandomycin; Isomaltotriose; Digalacturonate; 2-Aminoethylphosphonate; Galactose oligosaccharide; Methyl beta-D-galactoside; (E)-4-(Trimethylammonio)but-2-enoate; Octopine; Ciprofloxacin; Melibiose; Deoxyinosine; Vitamin B12; Fe(III)hydroxamate; Fe(III)dicitrate; Fe-enterobactin; Molybdate; Norfloxacin; Capsular polysaccharide; Lipo-oligosaccharide; Teichoic acid; Hemine; Sparfloxacin; Moxifloxacin; Polymyxin B; Colistin sulfate; Fe2+; Fe3+; Alkanesulfonate; Coelichelin; AI-2; Mannopine; Nickel(2+); N-Formyl-4-amino-5-aminomethyl-2-methylpyrimidine; alpha-1,5-L-Arabinobiose; alpha-1,5-L-Arabinotriose; alpha-1,5-L-Arabinotetraose; Aldotetraouronic acid; Tungstate; D-Galactofuranose; S-Methyl-L-cysteine; Maltotetraose
